Pathway: Ascorbate and aldarate metabolism - Geobacillus sp. Y412MC52
KEGG pathway gya00053
Organism: Geobacillus sp. Y412MC52 (Prokaryotes > Bacteria > Bacilli > Geobacillus)
Projected from a reference pathway through KEGG orthologs, so not all of it need apply to this organism.
Class: Metabolism > Carbohydrate metabolism

[UDP-GlcA/GalA biosynthesis, UDP-Glc => UDP-GlcA => UDP-GalA (module M00999, complete in this genome)]
(1) UDP-glucose => UDP-glucuronate. UDP-glucose + H2O + 2 NAD+ <=> UDP-glucuronate + 2 NADH + 2 H+ (R00286, EC 1.1.1.22). Catalysed by UDPglucose 6-dehydrogenase: GYMC52_0766, GYMC52_3375.
(2) UDP-glucuronate <=> UDP-D-galacturonate (R01385, EC 5.1.3.6). Catalysed by UDP-glucuronate 4-epimerase: GYMC52_2718.

[Further reactions]
Ascorbate => L-Ascorbate 6-phosphate. Protein N(pi)-phospho-L-histidine + Ascorbate <=> Protein histidine + L-Ascorbate 6-phosphate (R07671, EC 2.7.1.194). Catalysed by ascorbate PTS system EIIA or EIIAB component: GYMC52_2062; ascorbate PTS system EIIB component: GYMC52_2061; ascorbate PTS system EIIC component: GYMC52_2060.
L-Ribulose 5-phosphate <=> D-Xylulose 5-phosphate (R05850, EC 5.1.3.4). Catalysed by L-ribulose-5-phosphate 4-epimerase: GYMC52_1866.
D-Glucuronolactone <=> D-Glucarate. D-Glucuronolactone + NAD+ + 2 H2O <=> D-Glucarate + NADH + H+ (R02957, EC 1.2.1.3). Catalysed by aldehyde dehydrogenase (NAD+): GYMC52_0176, GYMC52_1435, GYMC52_1992.
2,5-Dioxopentanoate <=> 2-Oxoglutarate. 2,5-Dioxopentanoate + NADP+ + H2O <=> 2-Oxoglutarate + NADPH + H+ (R00264, EC 1.2.1.3). Catalysed by aldehyde dehydrogenase (NAD+): GYMC52_0176, GYMC52_1435, GYMC52_1992.

[Modules complete in this genome]
UDP-GlcA/GalA biosynthesis, UDP-Glc => UDP-GlcA => UDP-GalA (M00999)
